A KEGG organism pathway
Organism: Anopheles arabiensis (Eukaryotes > Animals > Insects > Diptera)
Derived from the reference map by orthology, which does not show that the pathway is active here.

Reactions
  Phenylpyruvate <=> L-Phenylalanine. L-Phenylalanine + 2-Oxoglutarate <=> Phenylpyruvate + L-Glutamate (R00694, EC 2.6.1.1, 2.6.1.5). Catalysed by tyrosine aminotransferase: Tat (120906430); aspartate aminotransferase, cytoplasmic: Got1 (120893536); aspartate aminotransferase, mitochondrial: Got2 (120902614).
  Phenylpyruvate => 2-Hydroxyphenylacetate. Phenylpyruvate + Oxygen <=> 2-Hydroxyphenylacetate + CO2 (R01372, EC 1.13.11.27). Catalysed by 4-hydroxyphenylpyruvate dioxygenase: 120898154.
  Phenylacetaldehyde <=> Phenylacetic acid. Phenylacetaldehyde + NAD+ + H2O <=> Phenylacetic acid + NADH + H+ (R02536, EC 1.2.1.5). Catalysed by aldehyde dehydrogenase (NAD(P)+): Aldh-III (120908876).
  Phenylacetaldehyde <=> Phenylacetic acid. Phenylacetaldehyde + NADP+ + H2O <=> Phenylacetic acid + NADPH + H+ (R02537, EC 1.2.1.5). Catalysed by aldehyde dehydrogenase (NAD(P)+): Aldh-III.
  L-Phenylalanine => Phenethylamine. L-Phenylalanine <=> Phenethylamine + CO2 (R00699, EC 4.1.1.28). Catalysed by aromatic-L-amino-acid/L-tryptophan decarboxylase: 120900631.
  Phenethylamine <=> Phenylacetaldehyde. Phenethylamine + Oxygen + H2O <=> Phenylacetaldehyde + Ammonia + Hydrogen peroxide (R02613, EC 1.4.3.4). Catalysed by monoamine oxidase: shps (120902590).
  L-Phenylalanine => L-Tyrosine. Tetrahydrobiopterin + L-Phenylalanine + Oxygen <=> Dihydrobiopterin + L-Tyrosine + H2O (R01795, EC 1.14.16.1). Catalysed by phenylalanine-4-hydroxylase: 120895891.

This pathway is Phenylalanine metabolism - Anopheles arabiensis.
KEGG pathway aara00360
Class: Metabolism > Amino acid metabolism
